Methylglyoxal degradation in Prodigiosinella confusarubida

Class: Secondary metabolite metabolism. Proteins placed by automatic annotation (unreviewed entries).

Sub-pathway: (R)-lactate from methylglyoxal
Step 1 of 2: lactoylglutathione lyase (EC 4.4.1.5). Genes: Ser39006_012260 (A0A2I5TJT8)
  (R)-S-lactoylglutathione = methylglyoxal + glutathione [RHEA:19069]
Step 2 of 2: hydroxyacylglutathione hydrolase (EC 3.1.2.6). Genes: gloB (Ser39006_008510, A0A2I5T5M3)
  an S-(2-hydroxyacyl)glutathione + H2O = a 2-hydroxy carboxylate + glutathione + H(+) [RHEA:21864]
